MapMan bin: Chromatin organisation > post-translational histone modification > histone lysine methylation
Species: Carica papaya
Database: MapMan bin assignment (PLAZA 5.0)
Identifier: 12.3.3
Parent bin: Chromatin organisation > post-translational histone modification
Child terms with annotated genes: Chromatin organisation > post-translational histone modification > histone lysine methylation > COMPASS histone trimethylation complex (5); Chromatin organisation > post-translational histone modification > histone lysine methylation > class-I histone methyltransferase activities (17); Chromatin organisation > post-translational histone modification > histone lysine methylation > class-II histone methyltransferase (ASH) (4); Chromatin organisation > post-translational histone modification > histone lysine methylation > class-III histone methyltransferase (Trithorax) (7); Chromatin organisation > post-translational histone modification > histone lysine methylation > class-IV histone methyltransferase (ATXR) (2); Chromatin organisation > post-translational histone modification > histone lysine methylation > class-V histone methyltransferase (Suvar) (4); Chromatin organisation > post-translational histone modification > histone lysine methylation > AOD group histone demethylase activities (3); Chromatin organisation > post-translational histone modification > histone lysine methylation > JmjC group histone demethylase activities (17); Chromatin organisation > post-translational histone modification > histone lysine methylation > histone methylation reader activities (5)

Chromatin organisation > post-translational histone modification > histone lysine methylation > COMPASS histone trimethylation complex (5):
Cpa.g.sc52.53, Cpa.g.sc6.245, Cpa.g.sc84.33, Cpa.g.sc129.34, Cpa.g.sc138.49

Chromatin organisation > post-translational histone modification > histone lysine methylation > class-I histone methyltransferase activities (17):
- Cpa.g.sc41.39
- Cpa.g.sc97.70
- Cpa.g.sc65.84
- Cpa.g.sc65.82
- Cpa.g.sc18.51
- Cpa.g.sc1021.1
- Cpa.g.sc59.57
- Cpa.g.sc39.55
- Cpa.g.sc3.155
- Cpa.g.sc6.10
- Cpa.g.sc89.29
- Cpa.g.sc59.56
- Cpa.g.sc23.129
- Cpa.g.sc13.243
- Cpa.g.sc131.29
- Cpa.g.sc55.123
- Cpa.g.sc131.28

Chromatin organisation > post-translational histone modification > histone lysine methylation > class-II histone methyltransferase (ASH) (4):
- Cpa.g.sc9.234
- Cpa.g.sc36.10
- Cpa.g.sc38.24
- Cpa.g.sc49.86

Chromatin organisation > post-translational histone modification > histone lysine methylation > class-III histone methyltransferase (Trithorax) (7):
- Cpa.g.sc8.235
- Cpa.g.sc1.49
- Cpa.g.sc85.28
- Cpa.g.sc3.73
- Cpa.g.sc36.86
- Cpa.g.sc96.10
- Cpa.g.sc8.254

Chromatin organisation > post-translational histone modification > histone lysine methylation > class-IV histone methyltransferase (ATXR) (2):
Cpa.g.sc3.113, Cpa.g.sc42.115

Chromatin organisation > post-translational histone modification > histone lysine methylation > class-V histone methyltransferase (Suvar) (4):
Cpa.g.sc15.107, Cpa.g.sc161.25, Cpa.g.sc51.1, Cpa.g.sc87.19

Chromatin organisation > post-translational histone modification > histone lysine methylation > AOD group histone demethylase activities (3):
Cpa.g.c37043, Cpa.g.sc26.224, Cpa.g.sc80.102

Chromatin organisation > post-translational histone modification > histone lysine methylation > JmjC group histone demethylase activities (17):
Cpa.g.sc53.93, Cpa.g.sc152.49, Cpa.g.sc36.164, Cpa.g.sc90.3, Cpa.g.sc84.102, Cpa.g.sc43.90, Cpa.g.sc96.28, Cpa.g.sc192.23, Cpa.g.sc707.1, Cpa.g.sc222.11, Cpa.g.sc152.48, Cpa.g.sc4.49, Cpa.g.sc162.48, Cpa.g.sc27.137, Cpa.g.sc3.87, Cpa.g.sc50.17, Cpa.g.sc48.77

Chromatin organisation > post-translational histone modification > histone lysine methylation > histone methylation reader activities (5):
Cpa.g.sc85.77, Cpa.g.sc117.2, Cpa.g.sc189.25, Cpa.g.sc18.95, Cpa.g.sc48.181
